CADM2
Organism: Macaca mulatta

Ligands in cell-cell communication lists:
- CADM1: listed by ConnectomeDB2025; inferred from the human pair; PMID 30131958
- CADM2: listed by ConnectomeDB2025; inferred from the human pair; PMID 30131958
- CADM3: listed by ConnectomeDB2025; inferred from the human pair; PMID 30131958
- CADM4: listed by ConnectomeDB2025; inferred from the human pair; PMID 30131958